# beta-Alanine metabolism - Nocardia vulneris
KEGG pathway nvu00410
Organism: Nocardia vulneris (Prokaryotes > Bacteria > Actinomycetota > Nocardia)
Genes are placed on KEGG's reference pathway by orthology. The organism may not use every step.
Only part of this genome's gene assignments is listed here.
Class: Metabolism > Metabolism of other amino acids

[Reactions]
  Propenoyl-CoA <=> 3-Hydroxypropionyl-CoA. 3-Hydroxypropionyl-CoA <=> Propenoyl-CoA + H2O (R03045, EC 4.2.1.17). Catalysed by enoyl-CoA hydratase: V7968_37235; 3-hydroxyacyl-CoA dehydrogenase / enoyl-CoA hydratase / 3-hydroxybutyryl-CoA epimerase: V7968_08830, V7968_11395.
  beta-Alanine <=> 3-Oxopropanoate. beta-Alanine + 2-Oxoglutarate <=> 3-Oxopropanoate + L-Glutamate (R00908, EC 2.6.1.19). Catalysed by 4-aminobutyrate aminotransferase / (S)-3-amino-2-methylpropionate transaminase / 5-aminovalerate transaminase: gabT (V7968_30250).
  beta-Alanine => Pantothenate. ATP + (R)-Pantoate + beta-Alanine <=> AMP + Diphosphate + Pantothenate (R02473, EC 6.3.2.1). Catalysed by pantoate--beta-alanine ligase: panC (V7968_09685), panC (V7968_26555), panC (V7968_29280).
  L-Aspartate => beta-Alanine. L-Aspartate <=> beta-Alanine + CO2 (R00489, EC 4.1.1.11, 4.1.1.15). Catalysed by aspartate 1-decarboxylase: panD (V7968_09690), panD (V7968_31475); glutamate decarboxylase: V7968_10550.
  5,6-Dihydrouracil <=> 3-Ureidopropionate. 5,6-Dihydrouracil + H2O <=> 3-Ureidopropionate (R02269, EC 3.5.2.2). Catalysed by dihydropyrimidinase: hydA (V7968_34570).
